A KEGG organism pathway
Organism: Pseudomonas solani Sm006 (Prokaryotes > Bacteria > other Gammaproteobacteria > Pseudomonas)
The steps and any description are KEGG's general ones. This genome's genes are matched to them by orthology.

[Reaction sequence 1]
1. GTP => Formamidopyrimidine nucleoside triphosphate. GTP + H2O <=> Formamidopyrimidine nucleoside triphosphate (R00428, EC 3.5.4.16). Catalysed by GTP cyclohydrolase IA: folE2_2 (PSm6_59810), folE1 (PSm6_10610); GTP cyclohydrolase IB: folE2_1 (PSm6_19850).
2. Formamidopyrimidine nucleoside triphosphate => 2,5-Diaminopyrimidine nucleoside triphosphate. Formamidopyrimidine nucleoside triphosphate + H2O <=> 2,5-Diaminopyrimidine nucleoside triphosphate + Formate (R05046, EC 3.5.4.16). Catalysed by GTP cyclohydrolase IA: folE2_2, folE1; GTP cyclohydrolase IB: folE2_1.
3. 2,5-Diaminopyrimidine nucleoside triphosphate <=> 2,5-Diamino-6-(5'-triphosphoryl-3',4'-trihydroxy-2'-oxopentyl)-amino-4-oxopyrimidine (R05048, EC 3.5.4.16). Catalysed by GTP cyclohydrolase IA: folE2_2, folE1; GTP cyclohydrolase IB: folE2_1.
4. 2,5-Diamino-6-(5'-triphosphoryl-3',4'-trihydroxy-2'-oxopentyl)-amino-4-oxopyrimidine => 7,8-Dihydroneopterin 3'-triphosphate. 7,8-Dihydroneopterin 3'-triphosphate + H2O <=> 2,5-Diamino-6-(5'-triphosphoryl-3',4'-trihydroxy-2'-oxopentyl)-amino-4-oxopyrimidine (R04639, EC 3.5.4.16). Catalysed by GTP cyclohydrolase IA: folE2_2, folE1; GTP cyclohydrolase IB: folE2_1.
5. 7,8-Dihydroneopterin 3'-triphosphate => 6-Carboxy-5,6,7,8-tetrahydropterin. 7,8-Dihydroneopterin 3'-triphosphate + H2O <=> 6-Carboxy-5,6,7,8-tetrahydropterin + Acetaldehyde + Triphosphate (R09959, EC 4.1.2.50). Catalysed by 6-pyruvoyltetrahydropterin/6-carboxytetrahydropterin synthase: PSm6_00500, PSm6_18830.
6. 6-Carboxy-5,6,7,8-tetrahydropterin => 7-Carboxy-7-carbaguanine. 6-Carboxy-5,6,7,8-tetrahydropterin <=> 7-Carboxy-7-carbaguanine + Ammonia (R10002, EC 4.3.99.3). Catalysed by 7-carboxy-7-deazaguanine synthase: queE (PSm6_06190).
7. 7-Carboxy-7-carbaguanine => 7-Cyano-7-carbaguanine. 2 ATP + Ammonia + 7-Carboxy-7-carbaguanine <=> 2 AMP + 2 Diphosphate + 7-Cyano-7-carbaguanine (R09978, EC 6.3.4.20). Catalysed by 7-cyano-7-deazaguanine synthase: queC (PSm6_06180).
8. 7-Cyano-7-carbaguanine => 7-Aminomethyl-7-carbaguanine. 7-Aminomethyl-7-carbaguanine + 2 NADP+ <=> 7-Cyano-7-carbaguanine + 2 NADPH + 2 H+ (R07605, EC 1.7.1.13). Catalysed by 7-cyano-7-deazaguanine reductase: queF (PSm6_46770).

[Reaction sequence 2]
1. GTP => (8S)-3',8-Cyclo-7,8-dihydroguanosine 5'-triphosphate. GTP + S-Adenosyl-L-methionine + Reduced acceptor <=> (8S)-3',8-Cyclo-7,8-dihydroguanosine 5'-triphosphate + 5'-Deoxyadenosine + L-Methionine + Acceptor (R09394, EC 4.1.99.22). Catalysed by GTP 3',8-cyclase: moaA (PSm6_39460), moaA2 (PSm6_42880).
2. (8S)-3',8-Cyclo-7,8-dihydroguanosine 5'-triphosphate => Precursor Z. (8S)-3',8-Cyclo-7,8-dihydroguanosine 5'-triphosphate + H2O <=> Precursor Z + Diphosphate (R11372, EC 4.6.1.17). Catalysed by cyclic pyranopterin monophosphate synthase: moaC (PSm6_09870).
3. Precursor Z => Molybdopterin. Precursor Z + 2 Thiocarboxy-[sulfur-carrier protein] <=> Molybdopterin + 2 Sulfur-carrier protein (R09395, EC 2.8.1.12). Catalysed by molybdopterin synthase catalytic subunit: moaE (PSm6_09850).
4. Molybdopterin => Adenylated molybdopterin. ATP + Molybdopterin <=> Diphosphate + Adenylated molybdopterin (R09726, EC 2.7.7.75). Catalysed by molybdopterin adenylyltransferase: moaB2 (PSm6_38680).
5. Adenylated molybdopterin => Molybdoenzyme molybdenum cofactor. Adenylated molybdopterin + Molybdate <=> Molybdoenzyme molybdenum cofactor + AMP + H2O (R09735, EC 2.10.1.1). Catalysed by molybdopterin molybdotransferase: PSm6_38690.

[Reaction sequence 3 (genes listed for only part of it)]
1. GTP => Formamidopyrimidine nucleoside triphosphate. Reaction R00428 (folE2_2, folE1, folE2_1), as in step 1 of reaction sequence 1.
2. Formamidopyrimidine nucleoside triphosphate => 2,5-Diaminopyrimidine nucleoside triphosphate. Reaction R05046 (folE2_2, folE1, folE2_1), as in step 2 of reaction sequence 1.
3. 2,5-Diaminopyrimidine nucleoside triphosphate => 2,5-Diamino-6-(5'-triphosphoryl-3',4'-trihydroxy-2'-oxopentyl)-amino-4-oxopyrimidine. Reaction R05048 (folE2_2, folE1, folE2_1), as in step 3 of reaction sequence 1.
4. 2,5-Diamino-6-(5'-triphosphoryl-3',4'-trihydroxy-2'-oxopentyl)-amino-4-oxopyrimidine => 7,8-Dihydroneopterin 3'-triphosphate. Reaction R04639 (folE2_2, folE1, folE2_1), as in step 4 of reaction sequence 1.
5. 7,8-Dihydroneopterin 3'-triphosphate => Dihydroneopterin phosphate. Reaction R04638. No gene is listed for this step.
6. Dihydroneopterin phosphate => 7,8-Dihydroneopterin. Reaction R04621. No gene is listed for this step.
7. 7,8-Dihydroneopterin => 6-(Hydroxymethyl)-7,8-dihydropterin. 7,8-Dihydroneopterin <=> Glycolaldehyde + 6-(Hydroxymethyl)-7,8-dihydropterin (R03504, EC 4.1.2.25). Catalysed by 7,8-dihydroneopterin aldolase/epimerase/oxygenase: PSm6_26460.
8. 6-(Hydroxymethyl)-7,8-dihydropterin => 6-Hydroxymethyl-7,8-dihydropterin diphosphate. ATP + 6-(Hydroxymethyl)-7,8-dihydropterin <=> AMP + 6-Hydroxymethyl-7,8-dihydropterin diphosphate (R03503, EC 2.7.6.3). Catalysed by 2-amino-4-hydroxy-6-hydroxymethyldihydropteridine diphosphokinase: folK (PSm6_12420), folK-1 (PSm6_26470).
9. From the product of step 7: 6-(Hydroxymethyl)-7,8-dihydropterin => Dihydropteroate. 6-(Hydroxymethyl)-7,8-dihydropterin + 4-Aminobenzoate <=> Dihydropteroate + H2O (R03066, EC 2.5.1.15). Catalysed by dihydropteroate synthase: folP (PSm6_12700).
10. From the product of step 8: 6-Hydroxymethyl-7,8-dihydropterin diphosphate => Dihydropteroate. 6-Hydroxymethyl-7,8-dihydropterin diphosphate + 4-Aminobenzoate <=> Diphosphate + Dihydropteroate (R03067, EC 2.5.1.15). Catalysed by dihydropteroate synthase: folP.
11. Dihydropteroate => Dihydrofolate. ATP + Dihydropteroate + L-Glutamate <=> ADP + Orthophosphate + Dihydrofolate (R02237, EC 6.3.2.12, 6.3.2.17). Catalysed by dihydrofolate synthase / folylpolyglutamate synthase: folC (PSm6_37860).
12. Dihydrofolate <=> Tetrahydrofolate. Tetrahydrofolate + NAD+ <=> Dihydrofolate + NADH + H+ (R00936, EC 1.5.1.3). Catalysed by dihydrofolate reductase: folA (PSm6_23820); dihydromonapterin reductase / dihydrofolate reductase: folM (PSm6_10600). Alternatively: Tetrahydrofolate + NADP+ <=> Dihydrofolate + NADPH + H+ (R00939, EC 1.5.1.3). Catalysed by dihydrofolate reductase: folA; dihydromonapterin reductase / dihydrofolate reductase: folM.

[Further reactions]
* GTP => 2,5-Diamino-6-(5-phospho-D-ribosylamino)pyrimidin-4(3H)-one. GTP + 4 H2O <=> Formate + 2,5-Diamino-6-(5-phospho-D-ribosylamino)pyrimidin-4(3H)-one + 2 Orthophosphate (R00425, EC 3.5.4.25). Catalysed by GTP cyclohydrolase II: ribA (PSm6_27900); 3,4-dihydroxy 2-butanone 4-phosphate synthase / GTP cyclohydrolase II: ribB (PSm6_27830).
* 7,8-Dihydroneopterin 3'-triphosphate => 6-Pyruvoyltetrahydropterin. 7,8-Dihydroneopterin 3'-triphosphate <=> 6-Pyruvoyltetrahydropterin + Triphosphate (R04286, EC 4.2.3.12). Catalysed by 6-pyruvoyltetrahydropterin/6-carboxytetrahydropterin synthase: PSm6_00500, PSm6_18830.
* 7,8-Dihydroneopterin 3'-triphosphate <=> 7,8-Dihydromonapterin 3'-triphosphate (R11082, EC 5.1.99.7). Catalysed by D-erythro-7,8-dihydroneopterin triphosphate epimerase: folX (PSm6_10620).
* 7,8-Dihydroneopterin => 7,8-Dihydroxanthopterin. 7,8-Dihydroneopterin + Oxygen <=> 7,8-Dihydroxanthopterin + Formate + Glycolaldehyde (R11037, EC 1.13.11.81). Catalysed by 7,8-dihydroneopterin aldolase/epimerase/oxygenase: PSm6_26460.
* 7,8-Dihydroneopterin <=> 7,8-Dihydromonapterin (R11073, EC 5.1.99.8). Catalysed by 7,8-dihydroneopterin aldolase/epimerase/oxygenase: PSm6_26460.
* 7,8-Dihydromonapterin => 5,6,7,8-Tetrahydromonapterin. 5,6,7,8-Tetrahydromonapterin + NADP+ <=> 7,8-Dihydromonapterin + NADPH + H+ (R11019, EC 1.5.1.50). Catalysed by dihydromonapterin reductase / dihydrofolate reductase: folM.
* Dihydrofolate <=> Folate. Dihydrofolate + NAD+ <=> Folate + NADH + H+ (R02235, EC 1.5.1.3). Catalysed by dihydrofolate reductase: folA.
* Folate => Tetrahydrofolate. Tetrahydrofolate + 2 NAD+ <=> Folate + 2 NADH + 2 H+ (R00937, EC 1.5.1.3). Catalysed by dihydrofolate reductase: folA.
* Tetrahydrofolate <=> THF-L-glutamate. ATP + Tetrahydrofolate + L-Glutamate <=> ADP + Orthophosphate + THF-L-glutamate (R00942, EC 6.3.2.17). Catalysed by dihydrofolate synthase / folylpolyglutamate synthase: folC.
* Folate => Tetrahydrofolate. Tetrahydrofolate + 2 NADP+ <=> Folate + 2 NADPH + 2 H+ (R00940, EC 1.5.1.3). Catalysed by dihydrofolate reductase: folA.
* Dihydrofolate <=> Folate. Dihydrofolate + NADP+ <=> Folate + NADPH + H+ (R02236, EC 1.5.1.3). Catalysed by dihydrofolate reductase: folA.
* Tetrahydrobiopterin => 4a-Hydroxytetrahydrobiopterin. L-Phenylalanine + Tetrahydrobiopterin + Oxygen <=> L-Tyrosine + 4a-Hydroxytetrahydrobiopterin (R07211, EC 1.14.16.1). Catalysed by phenylalanine-4-hydroxylase: phhA (PSm6_03770).
* 4a-Hydroxytetrahydrobiopterin => Dihydrobiopterin. 4a-Hydroxytetrahydrobiopterin <=> Dihydrobiopterin + H2O (R04734, EC 4.2.1.96). Catalysed by 4a-hydroxytetrahydrobiopterin dehydratase: PSm6_03780.
* 7,8-Dihydrobiopterin => Tetrahydrobiopterin. Tetrahydrobiopterin + NADP+ <=> 7,8-Dihydrobiopterin + NADPH + H+ (R11765, EC 1.5.1.3). Catalysed by dihydrofolate reductase: folA.
* Molybdoenzyme molybdenum cofactor => Guanylyl molybdenum cofactor. Molybdoenzyme molybdenum cofactor + GTP <=> Guanylyl molybdenum cofactor + Diphosphate (R11581, EC 2.7.7.77). Catalysed by molybdenum cofactor guanylyltransferase: mobA (PSm6_38670).
* Molybdoenzyme molybdenum cofactor => Cytidylyl molybdenum cofactor. Molybdoenzyme molybdenum cofactor + CTP <=> Cytidylyl molybdenum cofactor + Diphosphate (R11582, EC 2.7.7.76). Catalysed by molybdenum cofactor cytidylyltransferase: PSm6_30400.
* Chorismate => 4-Amino-4-deoxychorismate. Chorismate + L-Glutamine <=> 4-Amino-4-deoxychorismate + L-Glutamate (R01716, EC 2.6.1.85). Catalysed by para-aminobenzoate synthetase component I: PSm6_40300.
* 4-Amino-4-deoxychorismate => 4-Aminobenzoate. 4-Amino-4-deoxychorismate <=> 4-Aminobenzoate + Pyruvate (R05553, EC 4.1.3.38). Catalysed by 4-amino-4-deoxychorismate lyase: pabC (PSm6_39390).
* THF-polyglutamate <=> THF-polyglutamate. ATP + THF-polyglutamate(n) + L-Glutamate <=> ADP + Orthophosphate + THF-polyglutamate(n+1) (R04241, EC 6.3.2.17). Catalysed by dihydrofolate synthase / folylpolyglutamate synthase: folC.

[Compounds on the reference map, across all species]
GTP; Tetrahydrofolate; 5-Phospho-alpha-D-ribose 1-diphosphate; 4-Hydroxybenzoate; Chorismate; Glycolaldehyde; Dihydrobiopterin; Tetrahydrobiopterin; Dihydrofolate; Folate; 4-Aminobenzoate; Sepiapterin; Dihydropteroate; 5,6,7,8-Tetrahydromethanopterin; 6-(Hydroxymethyl)-7,8-dihydropterin; 2,5-Diamino-6-(5-phospho-D-ribosylamino)pyrimidin-4(3H)-one; Pyrimidodiazepine; 7,8-Dihydrobiopterin; THF-polyglutamate; 6-Pyruvoyltetrahydropterin; 6-Lactoyl-5,6,7,8-tetrahydropterin; 6-Hydroxymethyl-7,8-dihydropterin diphosphate; 7,8-Dihydroneopterin; 7,8-Dihydroneopterin 3'-triphosphate; Formamidopyrimidine nucleoside triphosphate; 2,5-Diaminopyrimidine nucleoside triphosphate; Molybdopterin; Dihydroneopterin phosphate; Neopterin; 7,8-Dihydromethanopterin; 2,5-Diamino-6-(5'-triphosphoryl-3',4'-trihydroxy-2'-oxopentyl)-amino-4-oxopyrimidine; Biopterin; THF-L-glutamate; 4-Amino-4-deoxychorismate; 4a-Hydroxytetrahydrobiopterin; 7-Cyano-7-carbaguanine; 7-Aminomethyl-7-carbaguanine; Molybdoenzyme molybdenum cofactor; Precursor Z; Tetrahydrosarcinapterin; Adenylated molybdopterin; Guanylyl molybdenum cofactor; 6-Carboxy-5,6,7,8-tetrahydropterin; 7-Carboxy-7-carbaguanine; L-threo-Tetrahydrobiopterin; 4-(beta-D-Ribofuranosyl)aniline 5'-phosphate; N-[(7,8-Dihydropterin-6-yl)methyl]-4-(beta-D-ribofuranosyl)aniline 5'-phosphate; 7,8-Dihydroneopterin 2'-phosphate; 7,8-Dihydroneopterin 2',3'-cyclic phosphate; 5,6,7,8-Tetrahydromonapterin; 7,8-Dihydromonapterin; 7,8-Dihydroxanthopterin; 7,8-Dihydromonapterin 3'-triphosphate; 4-(beta-D-Ribofuranosyl)phenol 5'-phosphate; (8S)-3',8-Cyclo-7,8-dihydroguanosine 5'-triphosphate; Cytidylyl molybdenum cofactor; Thio-molybdenum cofactor; 6-(1'-Hydroxy-2'-oxopropyl)-tetrahydropterin

Name of this pathway: Folate biosynthesis - Pseudomonas solani Sm006
KEGG pathway psoa00790
Class: Metabolism > Metabolism of cofactors and vitamins

[Modules complete in this genome]
* Molybdenum cofactor biosynthesis, GTP => molybdenum cofactor (M00880)
* PreQ1 biosynthesis, GTP => 7-Aminomethyl-7-deazaguanine (M00988)

[Related pathways]
* Purine metabolism; Benzoate degradation; Phenylalanine, tyrosine and tryptophan biosynthesis; One carbon pool by folate; Methane metabolism
